# Cell cycle organisation > cell cycle control > cyclin-dependent regulation > cyclin-dependent protein kinase complex > catalytic component CDKD

Organism: Petunia axillaris
Source: MapMan bin assignment (PLAZA 5.0)

Genes assigned to this bin (1):
- Peaxi162Scf00074g02034

Identifier: 13.1.1.2.4
Parent bin: Cell cycle organisation > cell cycle control > cyclin-dependent regulation > cyclin-dependent protein kinase complex
